Amino acid metabolism > biosynthesis > glutamate family > histidine > ribose-phosphate diphosphokinase
Medicago truncatula, MapMan bin assignment (PLAZA 5.0)

Identifier: 4.1.1.2.1
Parent bin: Amino acid metabolism > biosynthesis > glutamate family > histidine

Genes assigned to this bin (2):
- Medtr5g075540
- Medtr5g033300
